Cobalamin transport and metabolism - Aromatoleum aromaticum
KEGG pathway eba04980
Organism: Aromatoleum aromaticum (Prokaryotes > Bacteria > Betaproteobacteria > Aromatoleum)
Derived from the reference map by orthology, which does not show that the pathway is active here.
Class: Organismal Systems > Digestive system

## Interactions and regulation (reference wiring, genes placed by orthology)
- ebA1022 [MMAB] activates Cob(II)alamin by binding.
- Cobamide coenzyme activates sbmB.
- Cobamide coenzyme binds argK/ebA2092 [MMAA].
- argK/ebA2092 [MMAA] binds sbmB.

## Genes
- ebA1022: conserved hypothetical protein [K00798; EC 2.5.1.17]
- ebA2092: conserved hypothetical protein [K07588; EC 3.6.5.-]
- argK (ebA3741): LAO/AO transport system kinase [K07588; EC 3.6.5.-]
- sbmB (ebA3738): Methylmalonyl-CoA mutase, beta subunit [K01847; EC 5.4.99.2]
- metH (ebA3184): Methionine synthase (EC 2.1.1.13) (5-methyltetrahydrofolate--homocysteine methyltransferase) vitamin-B12 dependent [K00548; EC 2.1.1.13]
